EMBL GEMs Pasteurella multocida ATCC 43137: Exchange and demand reactions
Organism: Pasteurella multocida ATCC 43137
235 reactions.

Boundary reactions, extracellular space, both ways: D-Glucose; H2O; 2',3'-Cyclic AMP; 2',3'-Cyclic CMP; 2',3'-Cyclic GMP; 2',3'-Cyclic UMP; H+; 2-Phosphoglycolate; D-Glycerate 2-phosphate; L-Leucine; 3'-AMP; 3'-cmp; 3'-GMP; 3 Hydroxyphenylacetic acid; 3-Hydroxypropanoate; L-alanine-D-glutamate-meso-2,6-diaminoheptanedioate; 3-Phospho-D-glycerate; 3'-UMP; 4-Hydroxyphenylacetaldehyde; L-Alanine; 4-Hydroxy-L-threonine; Chloride; L-alanine-D-glutamate-meso-2,6-diaminoheptanedioate-D-alanine; L-Arabinose; 4-Aminobutanoate; Acetaldehyde; N-Acetyl-D-galactosamine 1-phosphate; N-Acetyl-D-glucosamine 1-phosphate; N-Acetyl-D-glucosamine; Acetate; Choline; N-Acetyl-D-mannosamine; N-Acetylmuramate; N-Acetylneuraminate; Cis-Aconitate; Phosphate; O-Acetyl-L-serine; Adenosine; Inosine; Ammonium; Adenine; Agmatine; L-Malate; D-Alanyl-D-alanine; L-Asparagine; L-Cysteine; D-Alanine; L-Glutamine; Glycine; L-Serine; L-Threonine; L-Arginine; AMP; Cys-Gly; Maltose; N-Acetyl-D-glucosamine(anhydrous)N-Acetylmuramic acid; D Arabinose; Fe3+; L-Lysine; Ornithine; L-Ascorbate; L-Aspartate; Potassium; L-Proline; Beta-Alanine; Cellobiose; Methanol; Butyrate (n-C4:0); Calcium; Choline sulfate; N,N'-diacetylchitobiose; Citrate; Magnesium; Mn2+; Co2+; Zinc; Succinate; Formate; Cold adapted KDO(2)-lipid (A); CMP; CO2; Cu2+; Cu+; O2; L-Glutamate; Cytidine; Deoxyadenosine; Deoxyinosine; DAMP; Decanoate (n-C10:0); DCMP; Deoxycytidine; Dodecanoate (n-C12:0); DGMP; Deoxyguanosine; Dihydroxyacetone; DIMP; D-Lactate; Dimethyl sulfide; Dimethyl sulfoxide; Deoxyribose; DTMP; DUMP; Deoxyuridine; Phosphoethanolamine KDO(2)-lipid (A); Hexadecanoate (n-C16:0); Hexadecenoate (n-C16:1); Octadecanoate (n-C18:0); Octadecenoate (n-C18:1); Tetradecanoate (n-C14:0); Ethanol; H2; D-Fructose 6-phosphate; Formaldehyde; Fe2+; Enterochelin; Fe-enterobactin; Formamide; D-Fructose; Fumarate; D-Glucose 1-phosphate; Sn-Glycero-3-phosphocholine; Sn-Glycero-3-phosphoethanolamine; Glycerophosphoglycerol; Sn-Glycero-3-phospho-1-inositol; Glycerophosphoserine; D-Glucose 6-phosphate; Alpha-D-Galactose 1-phosphate; D-Galactose; Beta D-Galactose; Galactitol; D-Glucosamine 6-phosphate; D-Glucosamine; Reduced glutathione; D-Gluconate; D-Glucuronate 1-phosphate; D-Glucuronate; Glycerol 3-phosphate; D-Glyceraldehyde; Glycine betaine; Glycerol 2-phosphate; Glycolate; Glycerol; 4-Amino-4-deoxy-L-arabinose modified core oligosaccharide lipid A (G. metallireducens, variant 1); GMP; Guanosine; Hydrogen peroxide; Hydrogen sulfide; 3-hydroxycinnamic acid; Protoheme.
Boundary reactions, extracellular space, both ways: L-Histidine; 4-Hydroxyphenylacetate; Hypoxanthine; Hexanoate (n-C6:0); Isocitrate; L-Isoleucine; IMP; Indole; Myo-Inositol; KDO(2)-lipid IV(A); Lactose; L-alanine-L-glutamate; KDO(2)-lipid (A); L-Lactate; D-Mannose 1-phosphate; D-Mannose 6-phosphate; D-Mannose; Melibiose; L-Methionine; D-Mannitol; Molybdate; Nitrous oxide; Nicotinate; NMN; Nitrite; UMP; Nitrate; Nitric oxide; Uridine; Oxaloacetate; Octanoate (n-C8:0); Phenylacetaldehyde; Phenylacetic acid; (R)-Pantothenate; Propanal; Propionate (n-C3:0); Phenylpropanoate; L-Prolinylglycine; Putrescine; Pyridoxal; Pyruvate; Quinate; UDPglucose; Sulfate; L-Tryptophan; L-Tyrosine; L-Valine; Raffinose; Ribitol; Spermidine; UDPgalactose; Urea; D-Ribose; Salmochelin-S2-Fe-III; Salmochelin-SX; D-Sorbitol; Shikimate; Sulfite; Sulfur; Sucrose; D-tartrate; Tetrathionate; Thiamin; Thymidine; Trimethylamine; Trimethylamine N-oxide; Trehalose; Thiosulfate; Tetradecenoate (n-C14:1); Tyramine; UDP-N-acetyl-D-glucosamine; UDP-N-acetyl-D-galactosamine; UDP-D-glucuronate; Uracil; Xanthine; Xanthosine 5'-phosphate; Xanthosine; D-Xylose; L-Xylulose.
Boundary reactions, cytosol, leaves the system: 2-Octaprenyl-6-hydroxyphenol; 4-Hydroxy-benzyl alcohol; 5'-deoxyribose; Bis-molybdopterin guanine dinucleotide; Lipoate (protein bound); (2R,4S)-2-methyl-2,3,3,4-tetrahydroxytetrahydrofuran.